Base excision repair - Sulfitobacter dubius
KEGG pathway sdub03410
Organism: Sulfitobacter dubius (Prokaryotes > Bacteria > Alphaproteobacteria > Sulfitobacter)
Genes are placed on KEGG's reference pathway by orthology. The organism may not use every step.
Only part of this genome's gene assignments is listed here.
Class: Genetic Information Processing > Replication and repair

## Genes
  R1T39_12280: exodeoxyribonuclease III [K01142; EC 3.1.11.2]
  R1T39_08000: DNA-3-methyladenine glycosylase I [K01246; EC 3.2.2.20]
  ligA (R1T39_04110): DNA ligase (NAD+) [K01972; EC 6.5.1.2]
  polA (R1T39_09860): DNA polymerase I [K02335; EC 2.7.7.7]
  recJ (R1T39_06090): single-stranded-DNA-specific exonuclease [K07462; EC 3.1.-.-]
  nth (R1T39_09745): endonuclease III [K10773; EC 3.2.2.-, 4.2.99.18]
